L-threonine biosynthesis in Paraphotobacterium marinum

Class: Amino-acid biosynthesis. Proteins placed by automatic annotation (unreviewed entries).

Sub-pathway: L-threonine from L-aspartate
Step 1 of 5: aspartate kinase (EC 2.7.2.4). Genes: CF386_02370 (A0A220VCE4)
  L-aspartate + ATP = 4-phospho-L-aspartate + ADP [RHEA:23776]
Step 1 of 5: aspartate kinase (EC 2.7.2.4); homoserine dehydrogenase (EC 1.1.1.3). Genes: CF386_04610 (A0A220VFX8)
  L-aspartate + ATP = 4-phospho-L-aspartate + ADP [RHEA:23776]
  L-homoserine + NAD(+) = L-aspartate 4-semialdehyde + NADH + H(+) [RHEA:15757]
  L-homoserine + NADP(+) = L-aspartate 4-semialdehyde + NADPH + H(+) [RHEA:15761]
Step 2 of 5: aspartate-semialdehyde dehydrogenase (EC 1.2.1.11). Genes: asd (CF386_00905, A0A220VBE9)
  L-aspartate 4-semialdehyde + phosphate + NADP(+) = 4-phospho-L-aspartate + NADPH + H(+) [RHEA:24284]
Step 4 of 5: homoserine kinase (EC 2.7.1.39). Genes: thrB (CF386_04615, A0A220VDB9)
  L-homoserine + ATP = O-phospho-L-homoserine + ADP + H(+) [RHEA:13985]
Step 5 of 5: threonine synthase (EC 4.2.3.1). Genes: CF386_04620 (A0A220VDH0)
  O-phospho-L-homoserine + H2O = L-threonine + phosphate [RHEA:10840]
